Pyrimidine catabolism in Trabulsiella guamensis ATCC 49490
Subsystem of AGORA2 Trabulsiella guamensis ATCC 49490, a genome-scale metabolic model of Trabulsiella guamensis ATCC 49490, version 2.01. It holds 15 reactions and 11 genes.

1. Cytosine Deaminase, EC 3.5.4.1
   cytosine + H2O + H+ => Ammonium + uracil  (cytosol)
   Genes: g.244739.CDS.3532
   Rhea 20608; KEGG R00974; MetaNetX MNXR96927

2. Pyrimidine-Nucleoside Phosphorylase (Uracil), EC 2.4.2.2, 2.4.2.3
   phosphate + Uridine <=> alpha-D-Ribose 1-phosphate + uracil  (cytosol)
   Genes: g.244739.CDS.3592
   Rhea 24391; KEGG R01876; MetaNetX MNXR103377

3. dCTP aminohydrolase (dUMP-forming)
   dCTP + 2 H2O => dUMP + Ammonium + Diphosphate  (cytosol)
   Genes: g.244739.CDS.1900
   MetaNetX MNXR93919

4. 5-Nucleotidase (dUMP), EC 3.1.3.5, 3.1.3.89
   dUMP + H2O => Deoxyuridine + phosphate  (cytosol)
   Genes: g.244739.CDS.1731 or g.244739.CDS.1962
   Rhea 29358; KEGG R02102; MetaNetX MNXR102028

5. Dihydropyrimidinase (5, 6-Dihydrouracil), EC 3.5.2.2
   5,6-dihydrouracil + H2O => N-carbamoyl-beta-alaninate + H+  (cytosol)
   Genes: g.244739.CDS.4027 or g.244739.CDS.2632
   Rhea 16124; KEGG R02269; MetaNetX MNXR97432

6. Dihydropyrimidinase (Dihydrothymine), EC 3.5.2.2
   5,6-dihydrothymine + H2O => 3-Ureidoisobutyrate + H+  (cytosol)
   Genes: g.244739.CDS.4027 or g.244739.CDS.2632
   MetaNetX MNXR97433

7. DUTP Diphosphatase, EC 3.6.1.-, 3.6.1.23, 3.6.1.9
   dUTP + H2O => dUMP + H+ + Diphosphate  (cytosol)
   Genes: g.244739.CDS.3698 or g.244739.CDS.4480
   Rhea 10251; KEGG R02100; MetaNetX MNXR97822

8. 5-Methylcytosine aminohydrolase, EC 3.5.4.1
   5-Methylcytosine + H2O + H+ => Ammonium + Thymine  (cytosol)
   Genes: g.244739.CDS.3532
   MetaNetX MNXR83288

9. Thymidine Phosphorylase, EC 2.4.2.2, 2.4.2.4
   phosphate + Thymidine <=> 2-Deoxy-D-ribose 1-phosphate + Thymine  (cytosol)
   Genes: g.244739.CDS.1404
   KEGG R01570; MetaNetX MNXR104887

10. 5-Nucleotidase (UMP), EC 3.1.3.5
   H2O + UMP => phosphate + Uridine  (cytosol)
   Genes: g.244739.CDS.1731
   Rhea 29362; KEGG R00963; MetaNetX MNXR102032

11. 5-Nucleotidase (dCMP), EC 3.1.3.5, 3.1.3.89
   dCMP + H2O => Deoxycytidine + phosphate  (cytosol)
   Genes: g.244739.CDS.1731
   Rhea 29366; KEGG R01664; MetaNetX MNXR102033

12. Deoxycytidine Deaminase, EC 3.5.4.5
   Deoxycytidine + H2O + H+ => Deoxyuridine + Ammonium  (cytosol)
   Genes: g.244739.CDS.1900 or g.244739.CDS.4401
   Rhea 13436; KEGG R02485; MetaNetX MNXR97207

13. 5-Nucleotidase (CMP), EC 3.1.3.5, 3.1.3.91
   CMP + H2O => Cytidine + phosphate  (cytosol)
   Genes: g.244739.CDS.1731
   Rhea 29370; KEGG R00511; MetaNetX MNXR102034

14. Cytidine Deaminase, EC 3.5.4.5
   Cytidine + H2O + H+ => Ammonium + Uridine  (cytosol)
   Genes: g.244739.CDS.1900 or g.244739.CDS.4401
   Rhea 16072; KEGG R01878; MetaNetX MNXR97039

15. 5-Nucleotidase (dTMP), EC 3.1.3.35, 3.1.3.5, 3.1.3.89
   dTMP + H2O => phosphate + Thymidine  (cytosol)
   Genes: g.244739.CDS.1731
   Rhea 11083; KEGG R01569; MetaNetX MNXR102035